7,8-dihydroneopterin triphosphate biosynthesis in Mohoua ochrocephala

Class: Cofactor biosynthesis. Proteins placed by automatic annotation (unreviewed entries).

Sub-pathway: 7,8-dihydroneopterin triphosphate from GTP
Step 1 of 1: GTP cyclohydrolase I (EC 3.5.4.16). Genes: Gch1 (MOHOCH_R04210, A0A7K7X0K1)
  GTP + H2O = 7,8-dihydroneopterin 3'-triphosphate + formate + H(+) [RHEA:17473]
